GMP biosynthesis in Vreelandella andesensis

Class: Purine metabolism. Proteins placed by automatic annotation (unreviewed entries).

Sub-pathway: GMP from XMP (L-Gln route)
Step 1 of 1: GMP synthase (glutamine-hydrolyzing) (EC 6.3.5.2). Genes: guaA (ELY33_02705, A0A433KUF5)
  XMP + L-glutamine + ATP + H2O = GMP + L-glutamate + AMP + diphosphate + 2 H(+) [RHEA:11680]
